Organism: Rattus norvegicus

Receptors in cell-cell communication lists:
1. Crhr2 (Corticotropin-releasing hormone receptor 2): listed by ConnectomeDB2025; inferred from the human pair; PMID 11329063

Ligand: Slc50a1
Protein name: Sugar transporter SWEET1